AGORA2 Dialister pneumosintes F0677: Glycolysis/gluconeogenesis
Organism: Dialister pneumosintes F0677
15 reactions and 11 genes.

1. Acetyl Coenzyme A Synthetase (ACS), EC 6.2.1.1
   Acetate + ATP + CoA => Acetyl-CoA + AMP + Diphosphate  (cytosol)
   Rhea 23179; KEGG R00235; MetaNetX MNXR95413

2. Enolase (ENO), EC 4.2.1.11
   D-Glycerate 2-phosphate <=> H2O + Phosphoenolpyruvate  (cytosol)
   Genes: BCB69_RS02830
   Rhea 10167; KEGG R00658; MetaNetX MNXR97932

3. Pyruvate Kinase (PYK), EC 2.7.1.40
   ADP + H+ + Phosphoenolpyruvate => ATP + Pyruvate  (cytosol)
   Rhea 18160; KEGG R00200; MetaNetX MNXR103371

4. L-Lactate Dehydrogenase (LDH_L), EC 1.1.1.27
   L-lactate + NAD+ <=> H+ + NADH + Pyruvate  (cytosol)
   Genes: BCB69_RS03690
   Rhea 23447; KEGG R00703; MetaNetX MNXR101040

5. phosphoenolpyruvate synthase (PPS), EC 2.7.9.2
   ATP + H2O + Pyruvate => AMP + 2 H+ + Phosphoenolpyruvate + phosphate  (cytosol)
   Genes: BCB69_RS05280
   MetaNetX MNXR4414

6. Phosphofructokinase (PFK_2), EC 2.7.1.11
   ATP + D-Tagatose 6-phosphate => ADP + H+ + D-Tagatose 1,6-biphosphate  (cytosol)
   Genes: BCB69_RS00160
   MetaNetX MNXR4173

7. Phosphoglycerate Mutase (PGM), EC 5.4.2.1, 5.4.2.11, 5.4.2.12
   D-Glycerate 2-phosphate <=> 3-Phospho-D-glycerate  (cytosol)
   Genes: BCB69_RS02645 or BCB69_RS04050
   Rhea 15904; KEGG R01518; MetaNetX MNXR102547

8. Phosphoglycerate Kinase (PGK), EC 2.7.2.3
   3-Phospho-D-glycerate + ATP <=> 3-Phospho-D-glyceroyl phosphate + ADP  (cytosol)
   Genes: BCB69_RS02840
   Rhea 14804; KEGG R01512; MetaNetX MNXR102538

9. Glyceraldehyde-3-Phosphate Dehydrogenase (GAPD), EC 1.2.1.12, 1.2.1.59
   Glyceraldehyde 3-phosphate + NAD+ + phosphate <=> 3-Phospho-D-glyceroyl phosphate + H+ + NADH  (cytosol)
   Genes: BCB69_RS02845
   Rhea 10303; KEGG R01061; MetaNetX MNXR100040

10. Phosphoglucomutase (PGMT), EC 5.4.2.2, 5.4.2.5, 5.4.2.8
   D-Glucose 1-phosphate <=> D-Glucose 6-phosphate  (cytosol)
   KEGG R08639; MetaNetX MNXR102548

11. Glucose-6-Phosphate Isomerase (PGI), EC 5.3.1.9
   D-Glucose 6-phosphate <=> D-Fructose 6-phosphate  (cytosol)
   MetaNetX MNXR102535

12. Phosphofructokinase (PFK), EC 2.7.1.11
   ATP + D-Fructose 6-phosphate => ADP + D-Fructose 1,6-bisphosphate + H+  (cytosol)
   Genes: BCB69_RS00160
   MetaNetX MNXR102507

13. Fructose-Bisphosphate Aldolase (FBA), EC 4.1.2.13
   D-Fructose 1,6-bisphosphate <=> Dihydroxyacetone phosphate + Glyceraldehyde 3-phosphate  (cytosol)
   Genes: BCB69_RS03185
   Rhea 14732; KEGG R01068; MetaNetX MNXR99459

14. Triose-Phosphate Isomerase (TPI), EC 5.3.1.1
   Dihydroxyacetone phosphate <=> Glyceraldehyde 3-phosphate  (cytosol)
   Genes: BCB69_RS02835
   KEGG R01015; MetaNetX MNXR104918

15. Fructose-Bisphosphatase (FBP), EC 3.1.3.11
   D-Fructose 1,6-bisphosphate + H2O => D-Fructose 6-phosphate + phosphate  (cytosol)
   Genes: BCB69_RS02895
   MetaNetX MNXR99465

Genes: BCB69_RS02830, BCB69_RS03185, BCB69_RS02895, BCB69_RS02845, BCB69_RS03690, BCB69_RS00160, BCB69_RS02840, BCB69_RS02645, BCB69_RS04050, BCB69_RS05280, BCB69_RS02835